Organism: Methylobacillus rhizosphaerae. Proteins placed by automatic annotation (unreviewed entries).

Sub-pathway: D-fructose 6-phosphate from D-ribulose 5-phosphate and formaldehyde
Step 1 of 2: 3-hexulose-6-phosphate synthase (EC 4.1.2.43). Genes: SAMN05192560_0651 (A0A238YJI7), SAMN05192560_1031 (A0A238Z4G7)
  D-ribulose 5-phosphate + formaldehyde = D-arabino-hex-3-ulose 6-phosphate [RHEA:25201]

Pathway: formaldehyde assimilation via RuMP pathway (one-carbon metabolism) in Methylobacillus rhizosphaerae.
